Organism: Helicobacter equorum. Proteins placed by automatic annotation (unreviewed entries).

Member: UDP-N-acetylglucosamine diphosphorylase (EC 2.7.7.23); glucosamine-1-phosphate N-acetyltransferase (EC 2.3.1.157). Genes: glmU (CQA54_00735, A0A3D8ITS0)
  N-acetyl-alpha-D-glucosamine 1-phosphate + UTP + H(+) = UDP-N-acetyl-alpha-D-glucosamine + diphosphate [RHEA:13509]
  alpha-D-glucosamine 1-phosphate + acetyl-CoA = N-acetyl-alpha-D-glucosamine 1-phosphate + CoA + H(+) [RHEA:13725]
Member: UDP-3-O-(3-hydroxymyristoyl)glucosamine N-acyltransferase (EC 2.3.1.191). Genes: lpxD (CQA54_07560, A0A3D8INZ6)
  a UDP-3-O-[(3R)-3-hydroxyacyl]-alpha-D-glucosamine + a (3R)-hydroxyacyl-[ACP] = a UDP-2-N,3-O-bis[(3R)-3-hydroxyacyl]-alpha-D-glucosamine + holo-[ACP] + H(+) [RHEA:53836]

Pathway: LPS lipid A biosynthesis (bacterial outer membrane biogenesis) in Helicobacter equorum.
